folate polyglutamylation

Organism: Yersinia pestis CO92
Source: YPES214092Cyc 21.5 (computationally predicted pathway/genome database)

Steps:
1. ATP + formate + tetrahydrofolate => ADP + phosphate + 10-formyl-tetrahydrofolate (EC 6.3.4.3; FORMATETHFLIG-RXN)
   no enzyme is linked to this step in the database
2. an N10-formyl-tetrahydrofolate + L-glutamate + ATP => an N10-formyl-tetrahydrofolate + ADP + phosphate (EC 6.3.2.17; FORMYLTHFGLUSYNTH-RXN)
   enzyme: bifunctional folylpolyglutamate synthase/ dihydrofolate synthase, encoded by folC (YPO2769)
3. L-serine + tetrahydrofolate <=> 5,10-methylenetetrahydrofolate + glycine + H2O (EC 2.1.2.1; GLYOHMETRANS-RXN)
   enzyme: L-threonine aldolase, encoded by ltaA (YPO1357)
   enzyme: serine hydroxymethyltransferase, encoded by glyA (YPO2907)
4. a 5,10-methylene-tetrahydrofolate + L-glutamate + ATP => a 5,10-methylene-tetrahydrofolate + ADP + phosphate (EC 6.3.2.17; RXN0-2921)
   enzyme: bifunctional folylpolyglutamate synthase/ dihydrofolate synthase, encoded by folC (YPO2769)
5. a tetrahydrofolate + L-glutamate + ATP => a tetrahydrofolate + ADP + phosphate (EC 6.3.2.17; FOLYLPOLYGLUTAMATESYNTH-RXN)
   enzyme: bifunctional folylpolyglutamate synthase/ dihydrofolate synthase, encoded by folC (YPO2769)

Genes (3): folC, ltaE, glyA

Identifier: PWY-2161
Pathway class: Folate Biosynthesis
Linked pathways: a tetrahydrofolate -> tetrahydrofolate biosynthesis
Evidence: computational
